S-adenosylmethioninamine biosynthesis in Accipiter nisus

Class: Amine and polyamine biosynthesis. Proteins placed by automatic annotation (unreviewed entries).

Sub-pathway: S-adenosylmethioninamine from S-adenosyl-L-methionine
Step 1 of 1: adenosylmethionine decarboxylase (EC 4.1.1.50). Genes: ENSANIG00000016913.1 (A0A8B9NME0)
  S-adenosyl-L-methionine + H(+) = S-adenosyl 3-(methylsulfanyl)propylamine + CO2 [RHEA:15981]
